Organism: [Eubacterium] siraeum DSM 15702. Proteins placed by automatic annotation (unreviewed entries).

Member: glucose-1-phosphate adenylyltransferase (EC 2.7.7.27). Genes: glgC (EUBSIR_01547, B0MNZ0)
  alpha-D-glucose 1-phosphate + ATP + H(+) = ADP-alpha-D-glucose + diphosphate [RHEA:12120]
Member: starch synthase (EC 2.4.1.21). Genes: glgA (EUBSIR_00052, B0MJS6)
  [(1->4)-alpha-D-glucosyl](n) + ADP-alpha-D-glucose = [(1->4)-alpha-D-glucosyl](n+1) + ADP + H(+) [RHEA:18189]
Other members. Genes: glgB (EUBSIR_01548, B0MNZ1)

Pathway: glycogen biosynthesis (glycan biosynthesis) in [Eubacterium] siraeum DSM 15702.
